Organism: Saccharum spontaneum
Source: MapMan bin assignment (PLAZA 5.0)

Genes assigned to this bin (3):
- Sspon.01G0019070-1A
- Sspon.01G0019070-2C
- Sspon.01G0019070-3D

MapMan bin: RNA biosynthesis > organelle machinery > RNA polymerase activities > plastid-encoded RNA polymerase (PEP) complex > essential co-factor components > component PAP1/TAC3
Identifier: 15.6.1.2.2.1
Parent bin: RNA biosynthesis > organelle machinery > RNA polymerase activities > plastid-encoded RNA polymerase (PEP) complex > essential co-factor components
